# Cellular respiration > oxidative phosphorylation > cytochrome c > CCM cytochrome c maturation system (system I) > apocytochrome-heme assembly complex > component CcmFn

Organism: Cucumis sativus L.
Source: MapMan bin assignment (PLAZA 5.0)

Genes assigned to this bin (1):
- CsaV3_UNG210090

Identifier: 2.4.4.2.3.2
Parent bin: Cellular respiration > oxidative phosphorylation > cytochrome c > CCM cytochrome c maturation system (system I) > apocytochrome-heme assembly complex
